One subsystem of Paraburkholderia_fungorum_MAG_05__testmultiplegenomes_RAST_fbamodel_SEED_model (TheMEMOLab/SalmonMicrobialGenomeAtlas_SMGA), a genome-scale metabolic model of Paraburkholderia fungorum: 8 reactions and 24 genes.
The model file names no subsystems; reactions are grouped by the subsystem or pathway that their identifiers have in BiGG, VMH, KEGG or MetaCyc, so a group may be only a fragment of its pathway.

1. glycerone phosphate phosphate lyase methylglyoxal forming, EC 4.2.3.3
   Glycerone-phosphate -> Phosphate + 2-Oxopropanal  (cytosol_0)
   Genes: Paraburkholderia_fungorum_MAG_05__testmultiplegenomes.RAST.CDS.8376

2. Propionyladenylate CoA propionyltransferase, EC 6.2.1.1, 6.2.1.17
   CoA + Propionyladenylate -> AMP + H+ + Propionyl-CoA  (cytosol_0)
   Genes: Paraburkholderia_fungorum_MAG_05__testmultiplegenomes.RAST.CDS.664 or Paraburkholderia_fungorum_MAG_05__testmultiplegenomes.RAST.CDS.5442 or Paraburkholderia_fungorum_MAG_05__testmultiplegenomes.RAST.CDS.8987 or Paraburkholderia_fungorum_MAG_05__testmultiplegenomes.RAST.CDS.7371

3. propanoyl CoA phosphate propanoyltransferase, EC 2.3.1.-, 2.3.1.222, 2.3.1.8
   Phosphate + Propionyl-CoA <-> CoA + Propionyl phosphate  (cytosol_0)
   Genes: Paraburkholderia_fungorum_MAG_05__testmultiplegenomes.RAST.CDS.7862 or Paraburkholderia_fungorum_MAG_05__testmultiplegenomes.RAST.CDS.7834

4. propanoyl CoA oxaloacetate C propanoyltransferase thioester hydrolysing 1 carboxyethyl forming, EC 2.3.3.5, 4.1.3.31
   H2O + Oxaloacetate + Propionyl-CoA -> CoA + H+ + 2-Methylcitrate  (cytosol_0)
   Genes: Paraburkholderia_fungorum_MAG_05__testmultiplegenomes.RAST.CDS.9456 or Paraburkholderia_fungorum_MAG_05__testmultiplegenomes.RAST.CDS.3850 or Paraburkholderia_fungorum_MAG_05__testmultiplegenomes.RAST.CDS.2296 or Paraburkholderia_fungorum_MAG_05__testmultiplegenomes.RAST.CDS.2005

5. 2-Hydroxybutane-1,2,3-tricarboxylate hydro-lyase, EC 4.2.1.79
   2-Methylcitrate <-> H2O + cis-2-Methylaconitate  (cytosol_0)
   Genes: Paraburkholderia_fungorum_MAG_05__testmultiplegenomes.RAST.CDS.3848

6. (2S,3R)-3-Hydroxybutane-1,2,3-tricarboxylate hydro-lyase, EC 4.2.1.99
   Methylisocitrate <-> H2O + cis-2-Methylaconitate  (cytosol_0)
   Genes: Paraburkholderia_fungorum_MAG_05__testmultiplegenomes.RAST.CDS.3847

7. Propanoate:CoA ligase (ADP-forming), EC 6.2.1.13
   ATP + CoA + Propionate -> ADP + Phosphate + Propionyl-CoA  (cytosol_0)
   Genes: Paraburkholderia_fungorum_MAG_05__testmultiplegenomes.RAST.CDS.2299

8. Propane-1,3-diol:NAD+ 1-oxidoreductase, EC 1.1.1.1, 1.1.1.202
   NADH + H+ + Propanal <-> NAD + Optal  (cytosol_0)
   Genes: Paraburkholderia_fungorum_MAG_05__testmultiplegenomes.RAST.CDS.1474 or Paraburkholderia_fungorum_MAG_05__testmultiplegenomes.RAST.CDS.1982 or Paraburkholderia_fungorum_MAG_05__testmultiplegenomes.RAST.CDS.6795 or Paraburkholderia_fungorum_MAG_05__testmultiplegenomes.RAST.CDS.8171 or Paraburkholderia_fungorum_MAG_05__testmultiplegenomes.RAST.CDS.675 or Paraburkholderia_fungorum_MAG_05__testmultiplegenomes.RAST.CDS.6128 or Paraburkholderia_fungorum_MAG_05__testmultiplegenomes.RAST.CDS.7726 or Paraburkholderia_fungorum_MAG_05__testmultiplegenomes.RAST.CDS.9001 or Paraburkholderia_fungorum_MAG_05__testmultiplegenomes.RAST.CDS.2168 or Paraburkholderia_fungorum_MAG_05__testmultiplegenomes.RAST.CDS.9519

Subsystem: Propanoate metabolism